Phenylalanine, tyrosine and tryptophan biosynthesis - Niveibacterium microcysteis
KEGG pathway niv00400
Organism: Niveibacterium microcysteis (Prokaryotes > Bacteria > Betaproteobacteria > Niveibacterium)
Genes are placed on KEGG's reference pathway by orthology. The organism may not use every step.
Class: Metabolism > Amino acid metabolism

Shikimate pathway, phosphoenolpyruvate + erythrose-4P => chorismate (module M00022, complete in this genome)
Step 1: Phosphoenolpyruvate + D-Erythrose 4-phosphate => 2-Dehydro-3-deoxy-D-arabino-heptonate 7-phosphate. Phosphoenolpyruvate + D-Erythrose 4-phosphate + H2O <=> 2-Dehydro-3-deoxy-D-arabino-heptonate 7-phosphate + Orthophosphate (R01826, EC 2.5.1.54). Catalysed by 3-deoxy-7-phosphoheptulonate synthase: JY500_11180, aroG (JY500_15195).
Step 2: 2-Dehydro-3-deoxy-D-arabino-heptonate 7-phosphate => 3-Dehydroquinate. 2-Dehydro-3-deoxy-D-arabino-heptonate 7-phosphate <=> 3-Dehydroquinate + Orthophosphate (R03083, EC 4.2.3.4). Catalysed by 3-dehydroquinate synthase: aroB (JY500_20290).
Step 3: 3-Dehydroquinate <=> 3-Dehydroshikimate. 3-Dehydroquinate <=> 3-Dehydroshikimate + H2O (R03084, EC 4.2.1.10). Catalysed by 3-dehydroquinate dehydratase II: aroQ (JY500_02810).
Step 4: 3-Dehydroshikimate <=> Shikimate. Shikimate + NADP+ <=> 3-Dehydroshikimate + NADPH + H+ (R02413, EC 1.1.1.25). Catalysed by shikimate dehydrogenase: aroE (JY500_19805).
Step 5: Shikimate => Shikimate 3-phosphate. ATP + Shikimate <=> ADP + Shikimate 3-phosphate (R02412, EC 2.7.1.71). Catalysed by shikimate kinase: JY500_20295.
Step 6: Shikimate 3-phosphate <=> 5-O-(1-Carboxyvinyl)-3-phosphoshikimate. Phosphoenolpyruvate + Shikimate 3-phosphate <=> Orthophosphate + 5-O-(1-Carboxyvinyl)-3-phosphoshikimate (R03460, EC 2.5.1.19). Catalysed by 3-phosphoshikimate 1-carboxyvinyltransferase: aroA (JY500_08120).
Step 7: 5-O-(1-Carboxyvinyl)-3-phosphoshikimate => Chorismate. 5-O-(1-Carboxyvinyl)-3-phosphoshikimate <=> Chorismate + Orthophosphate (R01714, EC 4.2.3.5). Catalysed by chorismate synthase: aroC (JY500_13005).

Tryptophan biosynthesis, chorismate => tryptophan (module M00023, complete in this genome)
Step 1: Chorismate => Anthranilate. Chorismate + Ammonia <=> Anthranilate + Pyruvate + H2O (R00985, EC 4.1.3.27). Catalysed by anthranilate synthase component I: JY500_16635; anthranilate synthase component II: JY500_16630. Alternatively: Chorismate + L-Glutamine <=> Anthranilate + Pyruvate + L-Glutamate (R00986, EC 4.1.3.27). Catalysed by anthranilate synthase component I: JY500_16635; anthranilate synthase component II: JY500_16630.
Step 2: Anthranilate <=> N-(5-Phospho-D-ribosyl)anthranilate. N-(5-Phospho-D-ribosyl)anthranilate + Diphosphate <=> Anthranilate + 5-Phospho-alpha-D-ribose 1-diphosphate (R01073, EC 2.4.2.18). Catalysed by anthranilate phosphoribosyltransferase: trpD (JY500_16625).
Step 3: N-(5-Phospho-D-ribosyl)anthranilate <=> 1-(2-Carboxyphenylamino)-1-deoxy-D-ribulose 5-phosphate (R03509, EC 5.3.1.24). Catalysed by phosphoribosylanthranilate isomerase: JY500_12955.
Step 4: 1-(2-Carboxyphenylamino)-1-deoxy-D-ribulose 5-phosphate <=> Indoleglycerol phosphate. 1-(2-Carboxyphenylamino)-1-deoxy-D-ribulose 5-phosphate <=> Indoleglycerol phosphate + CO2 + H2O (R03508, EC 4.1.1.48). Catalysed by indole-3-glycerol phosphate synthase: trpC (JY500_16620).
Step 5: Indoleglycerol phosphate <=> L-Tryptophan. L-Serine + Indoleglycerol phosphate <=> L-Tryptophan + D-Glyceraldehyde 3-phosphate + H2O (R02722, EC 4.2.1.20). Catalysed by tryptophan synthase alpha chain: JY500_12945; tryptophan synthase beta chain: trpB (JY500_12950); tryptophan synthase beta chain: JY500_05450.

Phenylalanine biosynthesis, chorismate => phenylpyruvate => phenylalanine (module M00024, complete in this genome)
Step 1: Chorismate <=> Prephenate (R01715, EC 5.4.99.5). Catalysed by chorismate mutase: JY500_02570; chorismate mutase / prephenate dehydratase: pheA (JY500_08105).
Step 2: Prephenate => Phenylpyruvate. Prephenate <=> Phenylpyruvate + H2O + CO2 (R01373, EC 4.2.1.51). Catalysed by chorismate mutase / prephenate dehydratase: pheA.
Step 3: Phenylpyruvate <=> L-Phenylalanine. L-Phenylalanine + 2-Oxoglutarate <=> Phenylpyruvate + L-Glutamate (R00694, EC 2.6.1.57, 2.6.1.9). Catalysed by histidinol-phosphate aminotransferase: JY500_04590, JY500_08110; aromatic-amino-acid transaminase: JY500_15015.

Tyrosine biosynthesis, chorismate => HPP => tyrosine (module M00025, complete in this genome)
Step 1: Chorismate <=> Prephenate. Reaction R01715 (JY500_02570, pheA), as in step 1 of module M00024.
Step 2: Prephenate <=> 3-(4-Hydroxyphenyl)pyruvate. Prephenate + NAD+ <=> 3-(4-Hydroxyphenyl)pyruvate + CO2 + NADH + H+ (R01728, EC 1.3.1.12). Catalysed by prephenate dehydrogenase: JY500_08115.
Step 3: 3-(4-Hydroxyphenyl)pyruvate <=> L-Tyrosine. L-Tyrosine + 2-Oxoglutarate <=> 3-(4-Hydroxyphenyl)pyruvate + L-Glutamate (R00734, EC 2.6.1.57, 2.6.1.9). Catalysed by histidinol-phosphate aminotransferase: JY500_04590, JY500_08110; aromatic-amino-acid transaminase: JY500_15015.

Further reactions
* Prephenate => L-Arogenate. Oxaloacetate + L-Arogenate <=> L-Aspartate + Prephenate (R01731, EC 2.6.1.57). Catalysed by aromatic-amino-acid transaminase: JY500_15015.
* L-Arogenate => L-Phenylalanine. L-Arogenate <=> L-Phenylalanine + H2O + CO2 (R00691, EC 4.2.1.51). Catalysed by chorismate mutase / prephenate dehydratase: pheA.
* Indoleglycerol phosphate <=> Indole. Indoleglycerol phosphate <=> Indole + D-Glyceraldehyde 3-phosphate (R02340, EC 4.2.1.20). Catalysed by tryptophan synthase alpha chain: JY500_12945; tryptophan synthase beta chain: trpB; tryptophan synthase beta chain: JY500_05450.
* Indole => L-Tryptophan. L-Serine + Indole <=> L-Tryptophan + H2O (R00674, EC 4.2.1.20). Catalysed by tryptophan synthase alpha chain: JY500_12945; tryptophan synthase beta chain: trpB; tryptophan synthase beta chain: JY500_05450.
* L-Phenylalanine => L-Tyrosine. Tetrahydrobiopterin + L-Phenylalanine + Oxygen <=> Dihydrobiopterin + L-Tyrosine + H2O (R01795, EC 1.14.16.1). Catalysed by phenylalanine-4-hydroxylase: JY500_14405.

Modules complete in this genome
* Shikimate pathway, phosphoenolpyruvate + erythrose-4P => chorismate (M00022)
* Tryptophan biosynthesis, chorismate => tryptophan (M00023)
* Phenylalanine biosynthesis, chorismate => phenylpyruvate => phenylalanine (M00024)
* Tyrosine biosynthesis, chorismate => HPP => tyrosine (M00025)
